Organism: Arabidopsis thaliana

Ligands in cell-cell communication lists:
1. FLA15 (Fasciclin-like arabinogalactan protein 15): listed by PlantPhoneDB; from STRING
2. FLA17 (Fasciclin-like arabinogalactan protein 17): listed by PlantPhoneDB; from STRING

Receptor: TLP3